A KEGG organism pathway
Organism: Sodalis endosymbiont of Henestaris halophilus (Prokaryotes > Bacteria > Enterobacteria > Sodalis)
Genes are placed on KEGG's reference pathway by orthology. The organism may not use every step.
Only part of this genome's gene assignments is listed here.

Genes
- secA (HBA_0767): preprotein translocase subunit SecA [K03070; EC 7.4.2.8]
- secD (HBA_0425): preprotein translocase subunit SecD [K03072]
- secE (HBA_0521): preprotein translocase subunit SecE [K03073]
- secF (HBA_0426): preprotein translocase subunit SecF [K03074]
- secG (HBA_0454): preprotein translocase subunit SecG [K03075]
- secY (HBA_0069): preprotein translocase subunit SecY [K03076]
- ffh (HBA_0293): signal recognition particle subunit SRP54 [K03106; EC 3.6.5.4]
- ftsY (HBA_0392): fused signal recognition particle receptor [K03110]
- yajC (HBA_0424): preprotein translocase subunit YajC [K03210]
- yidC (HBA_0949): YidC/Oxa1 family membrane protein insertase [K03217]
- secM (HBA_0766): secretion monitor [K13301]

The pathway described above: Bacterial secretion system - Sodalis endosymbiont of Henestaris halophilus
KEGG pathway seny03070
Class: Environmental Information Processing > Membrane transport
